One subsystem of Hypericibacter-adhaerens (paromita98/RECONSTRUCTION-OF-GENOME-SCALE-METABOLIC-MODEL), a genome-scale metabolic model of Hypericibacter adhaerens: 29 reactions and 6 genes.

- NADP + Ethanol <=> H+ + NADPH + Acetaldehyde in the cytosol. Ethanol:NADP+ oxidoreductase (EC 1.1.1.2), encoded by NZ_CP042582_1_2697268_2696261. KEGG R00746; MetaNetX MNXR95726.
- NAD + Glycerol <=> H+ + NADH + D-Glyceraldehyde in the cytosol. Glycerol:NAD+ oxidoreductase (EC 1.1.1.21, 1.1.1.139), encoded by NZ_CP042582_1_1403109_1404215 or NZ_CP042582_1_4538686_4539510 or NZ_CP042582_1_4682220_4681402. KEGG R01036; MetaNetX MNXR95709.
- NADP + Glycerol <=> H+ + NADPH + D-Glyceraldehyde in the cytosol. Glycerol:NADP+ oxidoreductase (EC 1.1.1.21, 1.1.1.139), encoded by NZ_CP042582_1_2697268_2696261 or NZ_CP042582_1_4538686_4539510 or NZ_CP042582_1_4682220_4681402. KEGG R01041; MetaNetX MNXR95711.
- NADP + Xylitol <=> H+ + NADPH + Xylose in the cytosol. Xylitol:NADP+ oxidoreductase (EC 1.1.1.21, 1.1.1.139), encoded by NZ_CP042582_1_4538686_4539510 or NZ_CP042582_1_4682220_4681402. KEGG R01431; MetaNetX MNXR105261.
- NAD + L-Lyxitol <=> H+ + NADH + L-Arabinose in the cytosol. L-Arabitol:NAD+ 1-oxidoreductase (EC 1.1.1.21, 1.1.1.139), encoded by NZ_CP042582_1_4538686_4539510 or NZ_CP042582_1_4682220_4681402. KEGG R01758; MetaNetX MNXR107157.
- NADP + L-Lyxitol <=> H+ + NADPH + L-Arabinose in the cytosol. L-Arabitol:NADP+ 1-oxidoreductase (EC 1.1.1.21, 1.1.1.139), encoded by NZ_CP042582_1_4538686_4539510 or NZ_CP042582_1_4682220_4681402. KEGG R01759; MetaNetX MNXR107158.
- NADP + Sorbitol <=> H+ + D-Glucose + NADPH in the cytosol. D-Glucitol:NADP+ 1-oxidoreductase (EC 1.1.1.21, 1.1.1.139), encoded by NZ_CP042582_1_4538686_4539510 or NZ_CP042582_1_4682220_4681402.
- NADP + 1,2-Propanediol <=> H+ + NADPH + Lactaldehyde in the cytosol. Propane-1,2-diol:NAD+ 1-oxidoreductase (EC 1.1.1.55), encoded by NZ_CP042582_1_2697310_2696267 or NZ_CP042582_1_4538686_4539510 or NZ_CP042582_1_4682220_4681402. KEGG R02259, R02577; MetaNetX MNXR107414.
- NAD + Lactaldehyde <=> H+ + NADH + 2-Oxopropanal in the cytosol. Lactaldehyde:NAD+ 1-oxidoreductase (EC 1.1.1.21, 1.1.1.139), encoded by NZ_CP042582_1_4538686_4539510 or NZ_CP042582_1_4682220_4681402. KEGG R02531, R10715; MetaNetX MNXR95715.
- NAD + D-Lactaldehyde <=> H+ + NADH + 2-Oxopropanal in the cytosol. (R)-Lactaldehyde:NAD+ oxidoreductase (EC 1.1.1.21, 1.1.1.139), encoded by NZ_CP042582_1_4682202_4681402. KEGG R02527; MetaNetX MNXR101008.
- NAD + L-Lactaldehyde <=> H+ + NADH + 2-Oxopropanal in the cytosol. Lactaldehyde:NAD+ 1-oxidoreductase (EC 1.1.1.21, 1.1.1.139), encoded by NZ_CP042582_1_4538686_4539510 or NZ_CP042582_1_4682220_4681402.
- NADP + Tryptophol <=> H+ + NADPH + Indoleacetaldehyde in the cytosol. indole-3-ethanol:NADP+ oxidoreductase (EC 1.1.1.2), encoded by NZ_CP042582_1_2697268_2696261. KEGG R02680; MetaNetX MNXR107662.
- NADP + 6-Hydroxyhexanoate <=> H+ + NADPH + 6-Oxohexanoate in the cytosol. 6-Hydroxyhexanoate:NADP+ oxidoreductase (EC 1.1.1.2), encoded by NZ_CP042582_1_2697268_2696261. KEGG R05231; MetaNetX MNXR109407.
- NAD + Alditol <=> H+ + NADH + Aldose in the cytosol. Alditol:NAD+ 1-oxidoreductase (EC 1.1.1.21, 1.1.1.139), encoded by NZ_CP042582_1_4538686_4539510 or NZ_CP042582_1_4682220_4681402. KEGG R02819; MetaNetX MNXR107749.
- NADP + Alditol <=> H+ + NADPH + Aldose in the cytosol. Alditol:NADP+ 1-oxidoreductase (EC 1.1.1.21, 1.1.1.139), encoded by NZ_CP042582_1_4538686_4539510 or NZ_CP042582_1_4682220_4681402. KEGG R02820; MetaNetX MNXR107750.
- H+ + NADH + Galactose <=> NAD + Dulcose in the cytosol. galactitol:NAD+ 1-oxidoreductase (EC 1.1.1.21, 1.1.1.139), encoded by NZ_CP042582_1_4538686_4539510 or NZ_CP042582_1_4682220_4681402. KEGG R01093; MetaNetX MNXR106821.
- H+ + NADPH + Galactose <=> NADP + Dulcose in the cytosol. galactitol:NADP+ 1-oxidoreductase (EC 1.1.1.21, 1.1.1.139), encoded by NZ_CP042582_1_4538686_4539510 or NZ_CP042582_1_4682220_4681402. KEGG R01095; MetaNetX MNXR100003.
- H+ + NADH + beta D-Galactose <=> NAD + Dulcose in the cytosol. galactitol:NAD+ 1-oxidoreductase (EC 1.1.1.21, 1.1.1.139), encoded by NZ_CP042582_1_4538686_4539510 or NZ_CP042582_1_4682220_4681402.
- H+ + NADH + alpha-D-Galactose <=> NAD + Dulcose in the cytosol. galactitol:NAD+ 1-oxidoreductase (EC 1.1.1.21, 1.1.1.139), encoded by NZ_CP042582_1_4538686_4539510 or NZ_CP042582_1_4682220_4681402.
- H+ + NADPH + beta D-Galactose <=> NADP + Dulcose in the cytosol. galactitol:NADP+ 1-oxidoreductase (EC 1.1.1.21, 1.1.1.139), encoded by NZ_CP042582_1_4538686_4539510 or NZ_CP042582_1_4682220_4681402.
- H+ + NADPH + alpha-D-Galactose <=> NADP + Dulcose in the cytosol. galactitol:NADP+ 1-oxidoreductase (EC 1.1.1.21, 1.1.1.139), encoded by NZ_CP042582_1_4538686_4539510 or NZ_CP042582_1_4682220_4681402.
- NADP + Xylitol <=> H+ + NADPH + alpha-D-Xylose in the cytosol. xylitol:NADP+ oxidoreductase (EC 1.1.1.21, 1.1.1.139), encoded by NZ_CP042582_1_4538686_4539510 or NZ_CP042582_1_4682220_4681402.
- NADP + Xylitol <=> H+ + NADPH + beta-D-Xylose in the cytosol. xylitol:NADP+ oxidoreductase (EC 1.1.1.21, 1.1.1.139), encoded by NZ_CP042582_1_4538686_4539510 or NZ_CP042582_1_4682220_4681402.
- NAD + L-Lyxitol <=> H+ + NADH + beta-L-Arabinose in the cytosol. L-Arabitol:NAD+ 1-oxidoreductase (EC 1.1.1.21, 1.1.1.139), encoded by NZ_CP042582_1_4538686_4539510 or NZ_CP042582_1_4682220_4681402.
- NADP + L-Lyxitol <=> H+ + NADPH + beta-L-Arabinose in the cytosol. L-Arabitol:NADP+ 1-oxidoreductase (EC 1.1.1.21, 1.1.1.139), encoded by NZ_CP042582_1_4538686_4539510 or NZ_CP042582_1_4682220_4681402.
- NAD + L-Lyxitol <=> H+ + NADH + alpha-L-Arabinose in the cytosol. L-Arabitol:NAD+ 1-oxidoreductase (EC 1.1.1.21, 1.1.1.139), encoded by NZ_CP042582_1_4538686_4539510 or NZ_CP042582_1_4682220_4681402.
- NADP + L-Lyxitol <=> H+ + NADPH + alpha-L-Arabinose in the cytosol. L-Arabitol:NADP+ 1-oxidoreductase (EC 1.1.1.21, 1.1.1.139), encoded by NZ_CP042582_1_4538686_4539510 or NZ_CP042582_1_4682220_4681402.
- NADP + (2S)-propane-1,2-diol <=> H+ + NADPH + L-Lactaldehyde in the cytosol. Propane-1,2-diol:NAD+ 1-oxidoreductase (EC 1.1.1.55), encoded by NZ_CP042582_1_2697310_2696267 or NZ_CP042582_1_4538686_4539510 or NZ_CP042582_1_4682220_4681402.
- NADP + (R)-1,2-Propanediol <=> H+ + NADPH + D-Lactaldehyde in the cytosol. Propane-1,2-diol:NAD+ 1-oxidoreductase (EC 1.1.1.21, 1.1.1.139), encoded by NZ_CP042582_1_4538686_4539510 or NZ_CP042582_1_4682220_4681402.

Subsystem: detoxification of reactive carbonyls in chloroplasts